Organism: Lawsonibacter hominis. Proteins placed by automatic annotation (unreviewed entries).

Sub-pathway: L-glutamate 5-semialdehyde from L-glutamate
Step 1 of 2: glutamate 5-kinase (EC 2.7.2.11). Genes: proB (H8S57_08045, A0A8J6J6N3)
  L-glutamate + ATP = L-glutamyl 5-phosphate + ADP [RHEA:14877]
Step 2 of 2: glutamate-5-semialdehyde dehydrogenase (EC 1.2.1.41). Genes: proA (H8S57_08040, A0A8J6JG64)
  L-glutamate 5-semialdehyde + phosphate + NADP(+) = L-glutamyl 5-phosphate + NADPH + H(+) [RHEA:19541]

Sub-pathway: L-proline from L-glutamate 5-semialdehyde
Step 1 of 1: pyrroline-5-carboxylate reductase (EC 1.5.1.2). Genes: proC (H8S57_04900, A0A8J6J3F7)
  L-proline + NADP(+) = (S)-1-pyrroline-5-carboxylate + NADPH + 2 H(+) [RHEA:14109]
  L-proline + NAD(+) = (S)-1-pyrroline-5-carboxylate + NADH + 2 H(+) [RHEA:14105]

Pathway: L-proline biosynthesis (amino-acid biosynthesis) in Lawsonibacter hominis.
